Protoporphyrin-IX biosynthesis in Dickeya fangzhongdai

Class: Porphyrin-containing compound metabolism. Proteins placed by automatic annotation (unreviewed entries).

Sub-pathway: 5-aminolevulinate from L-glutamyl-tRNA(Glu)
Step 1 of 2: glutamyl-tRNA reductase (EC 1.2.1.70). Genes: hemA (CVE23_11520, A0A2K8QP95)
  (S)-4-amino-5-oxopentanoate + tRNA(Glu) + NADP(+) = L-glutamyl-tRNA(Glu) + NADPH + H(+) [RHEA:12344]
Step 2 of 2: glutamate-1-semialdehyde 2,1-aminomutase (EC 5.4.3.8). Genes: hemL (CVE23_16740, A0A2K8QPR7)
  (S)-4-amino-5-oxopentanoate = 5-aminolevulinate [RHEA:14265]

Sub-pathway: coproporphyrinogen-III from 5-aminolevulinate
Step 1 of 4: porphobilinogen synthase (EC 4.2.1.24). Genes: CVE23_01020 (A0A2K8QGQ2)
  2 5-aminolevulinate = porphobilinogen + 2 H2O + H(+) [RHEA:24064]
Step 2 of 4: hydroxymethylbilane synthase (EC 2.5.1.61). Genes: hemC (CVE23_20895, A0A2K8QRV4)
  4 porphobilinogen + H2O = hydroxymethylbilane + 4 NH4(+) [RHEA:13185]
Step 3 of 4: uroporphyrinogen-III synthase (EC 4.2.1.75). Genes: CVE23_20900 (A0A2K8QSZ2)
  hydroxymethylbilane = uroporphyrinogen III + H2O [RHEA:18965]
Step 4 of 4: uroporphyrinogen decarboxylase (EC 4.1.1.37). Genes: hemE (CVE23_01285, A0A2K8QGV3)
  uroporphyrinogen III + 4 H(+) = coproporphyrinogen III + 4 CO2 [RHEA:19865]

Sub-pathway: protoporphyrinogen-IX from coproporphyrinogen-III (AdoMet route)
Step 1 of 1: coproporphyrinogen dehydrogenase (EC 1.3.98.3). Genes: hemN (CVE23_22120, A0A2K8QSH3)
  coproporphyrinogen III + 2 S-adenosyl-L-methionine = protoporphyrinogen IX + 2 5'-deoxyadenosine + 2 L-methionine + 2 CO2 [RHEA:15425]

Sub-pathway: protoporphyrinogen-IX from coproporphyrinogen-III (O2 route)
Step 1 of 1: coproporphyrinogen oxidase (EC 1.3.3.3). Genes: hemF (CVE23_04465, A0A2K8QIK1)
  coproporphyrinogen III + O2 + 2 H(+) = protoporphyrinogen IX + 2 CO2 + 2 H2O [RHEA:18257]

Sub-pathway: protoporphyrin-IX from protoporphyrinogen-IX
Step 1 of 1: protoporphyrinogen IX dehydrogenase (quinone) (EC 1.3.5.3). Genes: hemG (CVE23_01080, A0A2K8QGQ9)
  protoporphyrinogen IX + 3 a menaquinone = protoporphyrin IX + 3 a menaquinol [RHEA:27409]
  protoporphyrinogen IX + 3 a ubiquinone = protoporphyrin IX + 3 a ubiquinol [RHEA:63936]
  protoporphyrinogen IX + 3 a quinone = protoporphyrin IX + 3 a quinol [RHEA:65032]
